Pyridoxine 5'-phosphate biosynthesis in Acinetobacter silvestris

Class: Cofactor biosynthesis. Proteins placed by automatic annotation (unreviewed entries).

Sub-pathway: pyridoxine 5'-phosphate from D-erythrose 4-phosphate
Step 2 of 5: 4-phosphoerythronate dehydrogenase (EC 1.1.1.290). Genes: pdxB (B9T28_06090, A0A1Y3CF95)
  4-phospho-D-erythronate + NAD(+) = (R)-3-hydroxy-2-oxo-4-phosphooxybutanoate + NADH + H(+) [RHEA:18829]
Step 3 of 5: phosphoserine transaminase (EC 2.6.1.52). Genes: serC (B9T28_07965, A0A1Y3CE77)
  4-(phosphooxy)-L-threonine + 2-oxoglutarate = (R)-3-hydroxy-2-oxo-4-phosphooxybutanoate + L-glutamate [RHEA:16573]
  O-phospho-L-serine + 2-oxoglutarate = 3-phosphooxypyruvate + L-glutamate [RHEA:14329]
Step 4 of 5: 4-hydroxythreonine-4-phosphate dehydrogenase (EC 1.1.1.262). Genes: pdxA (B9T28_13725, A0A1Y3CB58)
  4-(phosphooxy)-L-threonine + NAD(+) = 3-amino-2-oxopropyl phosphate + CO2 + NADH [RHEA:32275]
Step 5 of 5: pyridoxine 5'-phosphate synthase (EC 2.6.99.2). Genes: pdxJ (B9T28_04615, A0A1Y3CK57)
  3-amino-2-oxopropyl phosphate + 1-deoxy-D-xylulose 5-phosphate = pyridoxine 5'-phosphate + phosphate + 2 H2O + H(+) [RHEA:15265]
